Cell wall organisation > cutin and suberin > cuticular lipid formation > omega-hydroxy fatty acyl dehydrogenase
Lotus japonicus, MapMan bin assignment (PLAZA 5.0)

Identifier: 21.9.1.4
Parent bin: Cell wall organisation > cutin and suberin > cuticular lipid formation

Genes assigned to this bin (1):
- Lj3g0023383
